Oxidative phosphorylation in Stackebrandtia endophytica

Class: Energy metabolism. Proteins placed by automatic annotation (unreviewed entries).

Member: cytochrome-c oxidase (EC 7.1.1.9). Genes: FB566_1446 (A0A543ATM1)
  4 Fe(II)-[cytochrome c] + O2 + 8 H(+)(in) = 4 Fe(III)-[cytochrome c] + 2 H2O + 4 H(+)(out) [RHEA:11436]
